A KEGG organism pathway
Organism: Thiomicrorhabdus immobilis (Prokaryotes > Bacteria > other Gammaproteobacteria > Thiomicrorhabdus)
The steps and any description are KEGG's general ones. This genome's genes are matched to them by orthology.

## Interactions and regulation (reference wiring, genes placed by orthology)
* Key: -> activation, -| inhibition, => induced expression, =| repressed expression, --- binding, -+- dissociation, ..> indirect effect, -/- lost interaction, ... state change.
* luxS is linked to R-THMF (relation type not given)

## Genes
* luxS (THMIRHAM_21840): S-ribosylhomocysteine lyase [K07173; EC 4.4.1.21]
* THMIRHAM_10140: hypothetical protein [K03666]
* THMIRHAM_03200: anthranilate synthase component I [K01657; EC 4.1.3.27]
* THMIRHAM_03210: glutamine amidotransferase [K01658; EC 4.1.3.27]
* THMIRHAM_13980: phospho-2-dehydro-3-deoxyheptonate aldolase [K01626; EC 2.5.1.54]
* THMIRHAM_08540: N-acyl homoserine lactonase [K13075; EC 3.1.1.81]
* ribD (THMIRHAM_14040): riboflavin biosynthesis protein RibD [K11752; EC 3.5.4.26, 1.1.1.193]
* hbpA (THMIRHAM_11150): ABC transporter substrate-binding protein [K02035]
* THMIRHAM_12460: peptide-binding protein [K02035]
* oppB (THMIRHAM_11160): peptide ABC transporter permease [K02033]
* THMIRHAM_12430: peptide ABC transporter permease [K02033]
* oppC (THMIRHAM_11170): peptide ABC transporter permease [K02034]
* THMIRHAM_12420: cytochrome c550 [K02034]
* THMIRHAM_11180: ABC transporter ATP-binding protein [K02031, K02032]
* yidC (THMIRHAM_22470): membrane protein insertase YidC [K03217]
* secE (THMIRHAM_03360): protein translocase subunit SecE [K03073]
* secG (THMIRHAM_15030): protein-export membrane protein SecG [K03075]
* secY (THMIRHAM_03690): protein translocase subunit SecY [K03076]
* yajC (THMIRHAM_05670): preprotein translocase subunit YajC [K03210]
* secA (THMIRHAM_16310): protein translocase subunit SecA [K03070; EC 7.4.2.8]
* ftsY (THMIRHAM_20040): signal recognition particle receptor FtsY [K03110]
* secB (THMIRHAM_20140): protein-export protein SecB [K03071]
* ffh (THMIRHAM_06010): signal recognition particle protein [K03106; EC 3.6.5.4]

## Compounds on the reference map, across all species
Oxygen; Orthophosphate; Sulfate; Succinate semialdehyde; 4-Aminobutanoate; L-Noradrenaline; L-Adrenaline; L-Fucose; N-Butyryl-L-homoserine lactone; N-(3-Oxooctanoyl)homoserine lactone; N-Heptanoylhomoserine lactone; N-(3-Hydroxy-7-cis-tetradecenoyl)homoserine lactone; 2-Heptyl-3-hydroxy-quinolone; AI-2; 3',5'-Cyclic diGMP; CAI-1; N-Acyl-L-homoserine lactone; cis-11-Methyl-2-dodecenoic acid; 2-Heptyl-4(1H)-quinolone; N-(4-Coumaroyl)-L-homoserine lactone; (4S)-4-Hydroxy-5-phosphooxypentane-2,3-dione; N-(3-Hydroxybutanoyl)-L-homoserine lactone; N-Hexanoyl-L-homoserine lactone; N-(3-Oxohexanoyl)-L-homoserine lactone; N-Octanoyl-L-homoserine lactone; N-3-Hydroxyoctanoyl-L-homoserine lactone; N-3-Oxo-dodecanoyl-L-homoserine lactone; cis-2-Dodecenoic acid; AIP-1; CSP; CSP; Blp; SHP2; SHP3; cCF10; iCF10; cAD1; iAD1; ComX pheromone; PhrA pentapeptide; PhrC pentapeptide; PhrE pentapeptide; PhrF pentapeptide; PhrG pentapeptide; PhrH pentapeptide; PhrK pentapeptide; NprX peptide; PapR peptide; AIP-2; AIP-3; AIP-4; AgrD peptide; AgrD1 peptide; GBAP; R-THMF

Name of this pathway: Quorum sensing - Thiomicrorhabdus immobilis
KEGG pathway tib02024
Class: Cellular Processes > Cellular community - prokaryotes

Quorum sensing (QS) is a regulatory system that allows bacteria to share information about cell density and adjust gene expression accordingly. All QS bacteria produce and release chemical signal molecules called autoinducers (AIs) that increase in concentration as a function of cell density. The most commonly studied AIs belong to one of the following three categories: acylated homoserine lactones, also referred to as AI-1, used by Gram-negative bacteria; peptide signals, used by Gram-positive bacteria; and AI-2, used by both Gram-negative and Gram-positive bacteria. QS can be divided into at least 4 steps: production of AIs by the bacterial cell; release of AIs, either actively or passively, into the surrounding environment; recognition of AIs by specific receptors; and leading to changes in gene regulation once they exceed a threshold concentration. The processes controlled by QS include virulence, competence, conjugation, antibiotic production, motility, sporulation, and biofilm formation.

## Related pathways
* Flagellar assembly
